Frankia sp. Ccl3 SEED model (ModelSEED/ProjectNotebooks): Serine Biosynthesis
Organism: Frankia sp.
3 reactions and 4 genes.

1. 3-Phospho-D-glycerate:NAD+ 2-oxidoreductase (rxn01101), EC 1.1.1.95
   NAD + 3-Phosphoglycerate ⇌ NADH + H+ + 3-Phosphonooxypyruvate  (cytosol)
   Genes: peg.3594

2. 3-Phosphoserine:2-oxoglutarate aminotransferase (rxn02914), EC 2.6.1.52
   2-Oxoglutarate + phosphoserine ⇌ L-Glutamate + 3-Phosphonooxypyruvate  (cytosol)
   Genes: peg.81

3. L-O-Phosphoserine phosphohydrolase (rxn00420), EC 3.1.3.3
   H2O + phosphoserine → Phosphate + L-Serine + H+  (cytosol)
   Genes: peg.2071 or peg.472